EMBL GEMs Amycolatopsis australiensis DSM 44671: Mannan Metabolism
Organism: Amycolatopsis australiensis DSM 44671
3 reactions and 1 gene.
The model file names no subsystems; reactions are grouped by the subsystem or pathway that their identifiers have in BiGG, VMH, KEGG or MetaCyc, so a group may be only a fragment of its pathway.

1. Mannase
   H2O + Mannotetraose → D-Mannose + Mannotriose (beta-1,4)  (cytosol)
   Genes: WP_072479125.1

2. Mannase
   H2O + Mannotriose (beta-1,4) → D-Mannose + Mannobiose (beta-1,4)  (cytosol)
   Genes: WP_072479125.1

3. Mannase
   H2O + Mannobiose (beta-1,4) → 2 D-Mannose  (cytosol)
   Genes: WP_072479125.1